A KEGG organism pathway
Organism: Bacillus tequilensis (Prokaryotes > Bacteria > Bacilli > Bacillus)
Derived from the reference map by orthology, which does not show that the pathway is active here.
Only part of this genome's gene assignments is listed here.

Reactions
* Malonyl-CoA + Acyl-carrier protein => Malonyl-[acyl-carrier protein]. Malonyl-CoA + Acyl-carrier protein <=> CoA + Malonyl-[acyl-carrier protein] (R01626, EC 2.3.1.39). Catalysed by [acyl-carrier-protein] S-malonyltransferase: fabD (G4P54_08305), fabD (G4P54_10390).
* Apo-[acyl-carrier protein] => Acyl-carrier protein. CoA + Apo-[acyl-carrier protein] <=> Adenosine 3',5'-bisphosphate + Acyl-carrier protein (R01625, EC 2.7.8.7). Catalysed by holo-[acyl-carrier protein] synthase: G4P54_02525.

The pathway described above: Mycolic acid biosynthesis - Bacillus tequilensis
KEGG pathway bteq00074
Class: Metabolism > Lipid metabolism

Mycolic acids are alpha-alkyl, beta-hydroxy long-chain fatty acids, which are essential components of the cell walls of mycobacteria and related bacteria such as Nocardia and Rhodococcus. The structures of mycolic acids are composed of a meromycolic chain and an alpha-branch. Functional groups and carbon chain lengths vary depending on the genus, species and strain levels of bacteria. Corynebacteria also synthesize mycolic acids, called corynomycolic acids, which are shorter and less modified than mycobacterial mycolic acids. In mycobacteria, the biosynthetic pathway starts with de novo synthesis and elongation of fatty acids by FAS I and FAS II, respectively. FAS II products undergo further elongation, desaturation and modification to produce meromycolic acids, while carboxylation of very-long-chain acyl-CoA further elongated by FAS I yields carboxyacyl-CoA (alpha-branch). Mycolic beta-ketoester formed by condensation of the activated meromycolic chain and the carboxylated acyl chain, upon reduction, leads to the mature mycolate, TMM (trehalose monomycolate). Mycolyltransferase (Ag85) then catalyzes the transfer of a mycolate from TMM to the cell wall arabinogalactan and to other TMMs to form mAGP and TDM (trehalose dimycolate), respectively.
